# Multi-process regulation > Rop-GTPase regulatory system

Organism: Calamus simplicifolius
Source: MapMan bin assignment (PLAZA 5.0)

Multi-process regulation > Rop-GTPase regulatory system > small GTPase (ROP) (10):
CALSI_Maker00011343, CALSI_Maker00015932, CALSI_Maker00015935, CALSI_Maker00016506, CALSI_Maker00017204, CALSI_Maker00026534, CALSI_Maker00027182, CALSI_Maker00032667, CALSI_Maker00035491, CALSI_Maker00048085

Multi-process regulation > Rop-GTPase regulatory system > ROP-activating protein (RopGAP) (7):
CALSI_Maker00003042, CALSI_Maker00026252, CALSI_Maker00027601, CALSI_Maker00036094, CALSI_Maker00039660, CALSI_Maker00039890, CALSI_Maker00040953

Multi-process regulation > Rop-GTPase regulatory system > RopGEF guanine nucleotide exchange factor activities (18):
CALSI_Maker00000380 CALSI_Maker00003728 CALSI_Maker00004176 CALSI_Maker00004799 CALSI_Maker00006490 CALSI_Maker00011868 CALSI_Maker00026498 CALSI_Maker00026610 CALSI_Maker00030820 CALSI_Maker00033990 CALSI_Maker00034662 CALSI_Maker00039258 CALSI_Maker00039470 CALSI_Maker00043346 CALSI_Maker00043440 CALSI_Maker00046275 CALSI_Maker00046277 CALSI_Maker00047624

Multi-process regulation > Rop-GTPase regulatory system > guanine nucleotide dissociation inhibitor (RopGDI) (5):
CALSI_Maker00000859, CALSI_Maker00004378, CALSI_Maker00012683, CALSI_Maker00023288, CALSI_Maker00046076

Multi-process regulation > Rop-GTPase regulatory system > ROP GTPase effector activities (32):
CALSI_Maker00005346, CALSI_Maker00006302, CALSI_Maker00006820, CALSI_Maker00007406, CALSI_Maker00007413, CALSI_Maker00009716, CALSI_Maker00009902, CALSI_Maker00012354, CALSI_Maker00015879, CALSI_Maker00016273, CALSI_Maker00018919, CALSI_Maker00020858, CALSI_Maker00024950, CALSI_Maker00025232, CALSI_Maker00026801, CALSI_Maker00027296, CALSI_Maker00028860, CALSI_Maker00029041, CALSI_Maker00031562, CALSI_Maker00033344, CALSI_Maker00033866, CALSI_Maker00034037, CALSI_Maker00035584, CALSI_Maker00036232, CALSI_Maker00041635,
CALSI_Maker00042738, CALSI_Maker00043004, CALSI_Maker00043517, CALSI_Maker00043776, CALSI_Maker00046317, CALSI_Maker00048153, CALSI_Maker00048934

Multi-process regulation > Rop-GTPase regulatory system > GTPase interactive protein kinase (NCRK) (2):
CALSI_Maker00049343, CALSI_Maker00008734

Multi-process regulation > Rop-GTPase regulatory system > GTPase interactive protein kinase (RBK/RRK) (11):
CALSI_Maker00008084, CALSI_Maker00033390, CALSI_Maker00041088, CALSI_Maker00002371, CALSI_Maker00004179, CALSI_Maker00013037, CALSI_Maker00035752, CALSI_Maker00030621, CALSI_Maker00018005, CALSI_Maker00028119, CALSI_Maker00016432

Identifier: 27.4
Parent bin: Multi-process regulation
Child terms with annotated genes: Multi-process regulation > Rop-GTPase regulatory system > small GTPase (ROP) (10); Multi-process regulation > Rop-GTPase regulatory system > ROP-activating protein (RopGAP) (7); Multi-process regulation > Rop-GTPase regulatory system > RopGEF guanine nucleotide exchange factor activities (18); Multi-process regulation > Rop-GTPase regulatory system > guanine nucleotide dissociation inhibitor (RopGDI) (5); Multi-process regulation > Rop-GTPase regulatory system > ROP GTPase effector activities (32); Multi-process regulation > Rop-GTPase regulatory system > GTPase interactive protein kinase (NCRK) (2); Multi-process regulation > Rop-GTPase regulatory system > GTPase interactive protein kinase (RBK/RRK) (11)
